L-threonine degradation via oxydo-reductase pathway in Kribbella antiqua

Class: Amino-acid degradation. Proteins placed by automatic annotation (unreviewed entries).

Sub-pathway: glycine from L-threonine
Step 1 of 2: L-threonine 3-dehydrogenase (EC 1.1.1.103). Genes: tdh (EV646_115128, A0A4R2IBI8)
  L-threonine + NAD(+) = (2S)-2-amino-3-oxobutanoate + NADH + H(+) [RHEA:13161]
Step 2 of 2: glycine C-acetyltransferase (EC 2.3.1.29). Genes: kbl (EV646_115129, A0A4R2IDG1)
  glycine + acetyl-CoA = (2S)-2-amino-3-oxobutanoate + CoA [RHEA:20736]
